Organism: Stentor coeruleus. Proteins placed by automatic annotation (unreviewed entries).

Sub-pathway: L-methionine from L-homocysteine (MetH route)
Step 1 of 1: methionine synthase (EC 2.1.1.13). Genes: SteCoe_5434 (A0A1R2CS79)
  (6S)-5-methyl-5,6,7,8-tetrahydrofolate + L-homocysteine = (6S)-5,6,7,8-tetrahydrofolate + L-methionine [RHEA:11172]

Pathway: L-methionine biosynthesis via de novo pathway (amino-acid biosynthesis) in Stentor coeruleus.
